Organism: Oryza punctata
Source: PlantRegMap (part 6 of 7)
Method: promoter scan with the factor's binding motif, no further support

Genes with the motif in their promoter, continued:
OPUNC08G02170, OPUNC08G02180, OPUNC08G02220, OPUNC08G02260, OPUNC08G02270, OPUNC08G02300, OPUNC08G02330, OPUNC08G02340, OPUNC08G02370, OPUNC08G02400, OPUNC08G02410, OPUNC08G02420, OPUNC08G02430, OPUNC08G02460, OPUNC08G02470, OPUNC08G02480, OPUNC08G02500, OPUNC08G02510, OPUNC08G02530, OPUNC08G02560, OPUNC08G02570, OPUNC08G02580, OPUNC08G02600, OPUNC08G02610, OPUNC08G02620,
OPUNC08G02640, OPUNC08G02700, OPUNC08G02710, OPUNC08G02770, OPUNC08G02780, OPUNC08G02840, OPUNC08G02870, OPUNC08G02880, OPUNC08G02910, OPUNC08G02960, OPUNC08G02970, OPUNC08G02980, OPUNC08G03020, OPUNC08G03030, OPUNC08G03040, OPUNC08G03070, OPUNC08G03080, OPUNC08G03100, OPUNC08G03110, OPUNC08G03130, OPUNC08G03150, OPUNC08G03220, OPUNC08G03230, OPUNC08G03250, OPUNC08G03260,
OPUNC08G03270, OPUNC08G03300, OPUNC08G03340, OPUNC08G03350, OPUNC08G03360, OPUNC08G03370, OPUNC08G03390, OPUNC08G03420, OPUNC08G03430, OPUNC08G03450, OPUNC08G03460, OPUNC08G03470, OPUNC08G03480, OPUNC08G03520, OPUNC08G03530, OPUNC08G03540, OPUNC08G03560, OPUNC08G03570, OPUNC08G03580, OPUNC08G03610, OPUNC08G03620, OPUNC08G03630, OPUNC08G03640, OPUNC08G03650, OPUNC08G03660,
OPUNC08G03670, OPUNC08G03690, OPUNC08G03700, OPUNC08G03760, OPUNC08G03810, OPUNC08G03840, OPUNC08G03860, OPUNC08G03940, OPUNC08G03970, OPUNC08G04000, OPUNC08G04010, OPUNC08G04090, OPUNC08G04120, OPUNC08G04130, OPUNC08G04170, OPUNC08G04180, OPUNC08G04210, OPUNC08G04240, OPUNC08G04270, OPUNC08G04280, OPUNC08G04290, OPUNC08G04320, OPUNC08G04330, OPUNC08G04370, OPUNC08G04380,
OPUNC08G04390, OPUNC08G04400, OPUNC08G04410, OPUNC08G04430, OPUNC08G04440, OPUNC08G04470, OPUNC08G04500, OPUNC08G04550, OPUNC08G04560, OPUNC08G04570, OPUNC08G04580, OPUNC08G04590, OPUNC08G04600, OPUNC08G04630, OPUNC08G04650, OPUNC08G04670, OPUNC08G04700, OPUNC08G04710, OPUNC08G04730, OPUNC08G04740, OPUNC08G04790, OPUNC08G04800, OPUNC08G04880, OPUNC08G04910, OPUNC08G04960,
OPUNC08G04970, OPUNC08G05090, OPUNC08G05100, OPUNC08G05120, OPUNC08G05130, OPUNC08G05160, OPUNC08G05210, OPUNC08G05220, OPUNC08G05260, OPUNC08G05280, OPUNC08G05290, OPUNC08G05400, OPUNC08G05440, OPUNC08G05480, OPUNC08G05490, OPUNC08G05500, OPUNC08G05530, OPUNC08G05580, OPUNC08G05610, OPUNC08G05660, OPUNC08G05690, OPUNC08G05710, OPUNC08G05720, OPUNC08G05770, OPUNC08G05820,
OPUNC08G05840, OPUNC08G05850, OPUNC08G05860, OPUNC08G05870, OPUNC08G05890, OPUNC08G05900, OPUNC08G05910, OPUNC08G05920, OPUNC08G05930, OPUNC08G05940, OPUNC08G05960, OPUNC08G05970, OPUNC08G06020, OPUNC08G06030, OPUNC08G06100, OPUNC08G06180, OPUNC08G06190, OPUNC08G06220, OPUNC08G06260, OPUNC08G06270, OPUNC08G06340, OPUNC08G06350, OPUNC08G06360, OPUNC08G06380, OPUNC08G06390,
OPUNC08G06400, OPUNC08G06410, OPUNC08G06450, OPUNC08G06530, OPUNC08G06540, OPUNC08G06610, OPUNC08G06650, OPUNC08G06660, OPUNC08G06670, OPUNC08G06740, OPUNC08G06780, OPUNC08G06790, OPUNC08G06810, OPUNC08G06830, OPUNC08G06860, OPUNC08G06890, OPUNC08G06940, OPUNC08G06980, OPUNC08G06990, OPUNC08G07000, OPUNC08G07020, OPUNC08G07070, OPUNC08G07090, OPUNC08G07120, OPUNC08G07140,
OPUNC08G07170, OPUNC08G07240, OPUNC08G07250, OPUNC08G07270, OPUNC08G07280, OPUNC08G07300, OPUNC08G07310, OPUNC08G07330, OPUNC08G07350, OPUNC08G07360, OPUNC08G07380, OPUNC08G07410, OPUNC08G07470, OPUNC08G07540, OPUNC08G07560, OPUNC08G07600, OPUNC08G07620, OPUNC08G07660, OPUNC08G07670, OPUNC08G07730, OPUNC08G07750, OPUNC08G07760, OPUNC08G07790, OPUNC08G07820, OPUNC08G07840,
OPUNC08G07850, OPUNC08G07860, OPUNC08G07870, OPUNC08G07880, OPUNC08G07890, OPUNC08G07930, OPUNC08G07950, OPUNC08G07970, OPUNC08G07980, OPUNC08G07990, OPUNC08G08000, OPUNC08G08070, OPUNC08G08080, OPUNC08G08090, OPUNC08G08110, OPUNC08G08120, OPUNC08G08140, OPUNC08G08160, OPUNC08G08180, OPUNC08G08200, OPUNC08G08230, OPUNC08G08250, OPUNC08G08300, OPUNC08G08310, OPUNC08G08370,
OPUNC08G08390, OPUNC08G08430, OPUNC08G08440, OPUNC08G08470, OPUNC08G08490, OPUNC08G08540, OPUNC08G08560, OPUNC08G08570, OPUNC08G08590, OPUNC08G08620, OPUNC08G08630, OPUNC08G08660, OPUNC08G08680, OPUNC08G08700, OPUNC08G08750, OPUNC08G08760, OPUNC08G08770, OPUNC08G08790, OPUNC08G08810, OPUNC08G08830, OPUNC08G08850, OPUNC08G08880, OPUNC08G08980, OPUNC08G08990, OPUNC08G09030,
OPUNC08G09040, OPUNC08G09100, OPUNC08G09120, OPUNC08G09130, OPUNC08G09150, OPUNC08G09270, OPUNC08G09300, OPUNC08G09350, OPUNC08G09360, OPUNC08G09380, OPUNC08G09400, OPUNC08G09410, OPUNC08G09470, OPUNC08G09490, OPUNC08G09500, OPUNC08G09510, OPUNC08G09550, OPUNC08G09560, OPUNC08G09580, OPUNC08G09590, OPUNC08G09600, OPUNC08G09610, OPUNC08G09630, OPUNC08G09660, OPUNC08G09720,
OPUNC08G09750, OPUNC08G09760, OPUNC08G09770, OPUNC08G09780, OPUNC08G09810, OPUNC08G09820, OPUNC08G09850, OPUNC08G09880, OPUNC08G09890, OPUNC08G09900, OPUNC08G09930, OPUNC08G09940, OPUNC08G09960, OPUNC08G09980, OPUNC08G09990, OPUNC08G10040, OPUNC08G10060, OPUNC08G10150, OPUNC08G10190, OPUNC08G10200, OPUNC08G10210, OPUNC08G10220, OPUNC08G10260, OPUNC08G10280, OPUNC08G10290,
OPUNC08G10300, OPUNC08G10310, OPUNC08G10320, OPUNC08G10340, OPUNC08G10350, OPUNC08G10480, OPUNC08G10490, OPUNC08G10500, OPUNC08G10510, OPUNC08G10520, OPUNC08G10540, OPUNC08G10560, OPUNC08G10580, OPUNC08G10590, OPUNC08G10630, OPUNC08G10640, OPUNC08G10650, OPUNC08G10670, OPUNC08G10680, OPUNC08G10690, OPUNC08G10750, OPUNC08G10870, OPUNC08G10910, OPUNC08G10960, OPUNC08G11050,
OPUNC08G11060, OPUNC08G11090, OPUNC08G11140, OPUNC08G11180, OPUNC08G11210, OPUNC08G11220, OPUNC08G11250, OPUNC08G11290, OPUNC08G11350, OPUNC08G11420, OPUNC08G11430, OPUNC08G11450, OPUNC08G11490, OPUNC08G11560, OPUNC08G11590, OPUNC08G11680, OPUNC08G11690, OPUNC08G11720, OPUNC08G11740, OPUNC08G11760, OPUNC08G11770, OPUNC08G11780, OPUNC08G11800, OPUNC08G11810, OPUNC08G11830,
OPUNC08G11890, OPUNC08G11930, OPUNC08G11940, OPUNC08G11980, OPUNC08G12000, OPUNC08G12050, OPUNC08G12060, OPUNC08G12080, OPUNC08G12090, OPUNC08G12110, OPUNC08G12150, OPUNC08G12190, OPUNC08G12230, OPUNC08G12250, OPUNC08G12270, OPUNC08G12290, OPUNC08G12300, OPUNC08G12310, OPUNC08G12330, OPUNC08G12400, OPUNC08G12410, OPUNC08G12420, OPUNC08G12430, OPUNC08G12460, OPUNC08G12470,
OPUNC08G12520, OPUNC08G12540, OPUNC08G12570, OPUNC08G12580, OPUNC08G12590, OPUNC08G12610, OPUNC08G12620, OPUNC08G12660, OPUNC08G12680, OPUNC08G12690, OPUNC08G12710, OPUNC08G12720, OPUNC08G12790, OPUNC08G12830, OPUNC08G12840, OPUNC08G12850, OPUNC08G12890, OPUNC08G12900, OPUNC08G12980, OPUNC08G12990, OPUNC08G13000, OPUNC08G13020, OPUNC08G13040, OPUNC08G13050, OPUNC08G13090,
OPUNC08G13100, OPUNC08G13110, OPUNC08G13130, OPUNC08G13180, OPUNC08G13220, OPUNC08G13240, OPUNC08G13270, OPUNC08G13280, OPUNC08G13310, OPUNC08G13320, OPUNC08G13330, OPUNC08G13350, OPUNC08G13370, OPUNC08G13390, OPUNC08G13400, OPUNC08G13420, OPUNC08G13430, OPUNC08G13470, OPUNC08G13480, OPUNC08G13490, OPUNC08G13500, OPUNC08G13520, OPUNC08G13530, OPUNC08G13560, OPUNC08G13580,
OPUNC08G13590, OPUNC08G13640, OPUNC08G13650, OPUNC08G13670, OPUNC08G13730, OPUNC08G13760, OPUNC08G13790, OPUNC08G13800, OPUNC08G13830, OPUNC08G13850, OPUNC08G13870, OPUNC08G13890, OPUNC08G13900, OPUNC08G13910, OPUNC08G13920, OPUNC08G13930, OPUNC08G13950, OPUNC08G13980, OPUNC08G13990, OPUNC08G14020, OPUNC08G14040, OPUNC08G14050, OPUNC08G14070, OPUNC08G14080, OPUNC08G14130,
OPUNC08G14140, OPUNC08G14160, OPUNC08G14170, OPUNC08G14180, OPUNC08G14200, OPUNC08G14230, OPUNC08G14240, OPUNC08G14250, OPUNC08G14310, OPUNC08G14320, OPUNC08G14350, OPUNC08G14410, OPUNC08G14440, OPUNC08G14450, OPUNC08G14470, OPUNC08G14480, OPUNC08G14500, OPUNC08G14520, OPUNC08G14530, OPUNC08G14560, OPUNC08G14570, OPUNC08G14640, OPUNC08G14650, OPUNC08G14710, OPUNC08G14820,
OPUNC08G14830, OPUNC08G14840, OPUNC08G14880, OPUNC08G14900, OPUNC08G14920, OPUNC08G15050, OPUNC08G15060, OPUNC08G15090, OPUNC08G15110, OPUNC08G15160, OPUNC08G15180, OPUNC08G15200, OPUNC08G15210, OPUNC08G15270, OPUNC08G15280, OPUNC08G15290, OPUNC08G15300, OPUNC08G15330, OPUNC08G15370, OPUNC08G15420, OPUNC08G15430, OPUNC08G15450, OPUNC08G15470, OPUNC08G15520, OPUNC08G15530,
OPUNC08G15550, OPUNC08G15560, OPUNC08G15590, OPUNC08G15600, OPUNC08G15630, OPUNC08G15650, OPUNC08G15660, OPUNC08G15670, OPUNC08G15690, OPUNC08G15700, OPUNC08G15710, OPUNC08G15720, OPUNC08G15760, OPUNC08G15770, OPUNC08G15820, OPUNC08G15840, OPUNC08G15860, OPUNC08G15890, OPUNC08G15980, OPUNC08G16020, OPUNC08G16030, OPUNC08G16040, OPUNC08G16060, OPUNC08G16100, OPUNC08G16130,
OPUNC08G16240, OPUNC08G16260, OPUNC08G16300, OPUNC08G16320, OPUNC08G16350, OPUNC08G16380, OPUNC08G16410, OPUNC08G16420, OPUNC08G16430, OPUNC08G16440, OPUNC08G16450, OPUNC08G16460, OPUNC08G16490, OPUNC08G16510, OPUNC08G16530, OPUNC08G16540, OPUNC08G16550, OPUNC08G16580, OPUNC08G16590, OPUNC08G16600, OPUNC08G16610, OPUNC08G16620, OPUNC08G16640, OPUNC08G16670, OPUNC08G16680,
OPUNC08G16710, OPUNC08G16720, OPUNC08G16730, OPUNC08G16790, OPUNC08G16830, OPUNC08G16850, OPUNC08G16870, OPUNC08G16880, OPUNC08G16900, OPUNC08G16910, OPUNC08G16950, OPUNC08G16980, OPUNC08G17000, OPUNC08G17010, OPUNC08G17040, OPUNC08G17070, OPUNC08G17100, OPUNC08G17110, OPUNC08G17130, OPUNC08G17150, OPUNC08G17230, OPUNC08G17240, OPUNC08G17250, OPUNC08G17270, OPUNC08G17280,
OPUNC08G17300, OPUNC08G17320, OPUNC08G17340, OPUNC08G17400, OPUNC08G17410, OPUNC08G17420, OPUNC08G17440, OPUNC08G17450, OPUNC08G17460, OPUNC08G17480, OPUNC08G17490, OPUNC08G17500, OPUNC08G17520, OPUNC08G17540, OPUNC08G17570, OPUNC08G17590, OPUNC08G17640, OPUNC08G17660, OPUNC08G17680, OPUNC08G17710, OPUNC08G17740, OPUNC08G17780, OPUNC08G17820, OPUNC08G17830, OPUNC08G17840,
OPUNC08G17950, OPUNC08G17970, OPUNC08G17980, OPUNC08G18000, OPUNC08G18010, OPUNC08G18050, OPUNC08G18060, OPUNC08G18140, OPUNC08G18170, OPUNC08G18190, OPUNC08G18200, OPUNC08G18210, OPUNC08G18230, OPUNC08G18240, OPUNC08G18250, OPUNC08G18260, OPUNC08G18290, OPUNC08G18300, OPUNC08G18310, OPUNC08G18320, OPUNC08G18340, OPUNC08G18350, OPUNC08G18380, OPUNC08G18420, OPUNC08G18450,
OPUNC08G18480, OPUNC08G18500, OPUNC08G18570, OPUNC08G18580, OPUNC08G18640, OPUNC08G18650, OPUNC08G18660, OPUNC08G18670, OPUNC08G18680, OPUNC08G18740, OPUNC08G18750, OPUNC08G18760, OPUNC08G18800, OPUNC08G18810, OPUNC08G18830, OPUNC08G18840, OPUNC08G18850, OPUNC08G18870, OPUNC08G18880, OPUNC08G18920, OPUNC08G18970, OPUNC08G19040, OPUNC08G19050, OPUNC08G19060, OPUNC08G19170,
OPUNC08G19180, OPUNC08G19190, OPUNC08G19200, OPUNC08G19230, OPUNC08G19260, OPUNC08G19280, OPUNC08G19310, OPUNC08G19320, OPUNC08G19330, OPUNC08G19350, OPUNC08G19370, OPUNC08G19400, OPUNC08G19420, OPUNC08G19460, OPUNC08G19470, OPUNC08G19480, OPUNC08G19490, OPUNC08G19500, OPUNC08G19540, OPUNC08G19560, OPUNC08G19600, OPUNC08G19650, OPUNC08G19660, OPUNC08G19680, OPUNC08G19690,
OPUNC08G19700, OPUNC08G19710, OPUNC08G19730, OPUNC08G19740, OPUNC08G19790, OPUNC08G19830, OPUNC08G19840, OPUNC08G19850, OPUNC08G19860, OPUNC08G19900, OPUNC08G19970, OPUNC08G19980, OPUNC08G20000, OPUNC08G20020, OPUNC08G20040, OPUNC08G20050, OPUNC08G20150, OPUNC08G20180, OPUNC08G20190, OPUNC08G20200, OPUNC08G20220, OPUNC08G20230, OPUNC08G20240, OPUNC08G20270, OPUNC08G20280,
OPUNC08G20300, OPUNC08G20310, OPUNC08G20330, OPUNC08G20340, OPUNC08G20400, OPUNC08G20430, OPUNC08G20450, OPUNC08G20480, OPUNC08G20490, OPUNC08G20510, OPUNC08G20520, OPUNC08G20540, OPUNC08G20550, OPUNC08G20570, OPUNC08G20580, OPUNC08G20610, OPUNC08G20650, OPUNC08G20660, OPUNC08G20670, OPUNC08G20690, OPUNC08G20700, OPUNC08G20720, OPUNC08G20730, OPUNC08G20750, OPUNC08G20760,
OPUNC08G20770, OPUNC08G20810, OPUNC08G20820, OPUNC08G20840, OPUNC08G20870, OPUNC08G20880, OPUNC08G20910, OPUNC08G20920, OPUNC08G20930, OPUNC08G20940, OPUNC08G20990, OPUNC08G21010, OPUNC08G21020, OPUNC08G21110, OPUNC08G21210, OPUNC08G21240, OPUNC08G21250, OPUNC08G21260, OPUNC08G21270, OPUNC08G21300, OPUNC08G21320, OPUNC08G21340, OPUNC08G21350, OPUNC08G21390, OPUNC08G21400,
OPUNC08G21470, OPUNC08G21480, OPUNC08G21500, OPUNC08G21510, OPUNC08G21520, OPUNC08G21530, OPUNC08G21550, OPUNC08G21570, OPUNC08G21590, OPUNC08G21610, OPUNC08G21630, OPUNC08G21640, OPUNC08G21650, OPUNC08G21710, OPUNC08G21720, OPUNC08G21740, OPUNC08G21790, OPUNC08G21810, OPUNC08G21830, OPUNC08G21840, OPUNC08G21900, OPUNC08G21910, OPUNC08G21920, OPUNC08G21950, OPUNC08G21980,
OPUNC08G21990, OPUNC08G22060, OPUNC09G00010, OPUNC09G00020, OPUNC09G00080, OPUNC09G00100, OPUNC09G00120, OPUNC09G00130, OPUNC09G00190, OPUNC09G00240, OPUNC09G00290, OPUNC09G00310, OPUNC09G00330, OPUNC09G00340, OPUNC09G00350, OPUNC09G00370, OPUNC09G00380, OPUNC09G00390, OPUNC09G00400, OPUNC09G00450, OPUNC09G00480, OPUNC09G00510, OPUNC09G00520, OPUNC09G00530, OPUNC09G00540,
OPUNC09G00560, OPUNC09G00580, OPUNC09G00590, OPUNC09G00630, OPUNC09G00730, OPUNC09G00790, OPUNC09G00800, OPUNC09G00820, OPUNC09G00860, OPUNC09G00880, OPUNC09G00890, OPUNC09G00960, OPUNC09G01010, OPUNC09G01050, OPUNC09G01090, OPUNC09G01140, OPUNC09G01150, OPUNC09G01200, OPUNC09G01220, OPUNC09G01260, OPUNC09G01270, OPUNC09G01290, OPUNC09G01320, OPUNC09G01340, OPUNC09G01390,
OPUNC09G01440, OPUNC09G01450, OPUNC09G01460, OPUNC09G01550, OPUNC09G01610, OPUNC09G01620, OPUNC09G01660, OPUNC09G01730, OPUNC09G01740, OPUNC09G01770, OPUNC09G01790, OPUNC09G01800, OPUNC09G01850, OPUNC09G01860, OPUNC09G01920, OPUNC09G01960, OPUNC09G01970, OPUNC09G02030, OPUNC09G02040, OPUNC09G02050, OPUNC09G02060, OPUNC09G02070, OPUNC09G02080, OPUNC09G02150, OPUNC09G02160,
OPUNC09G02350, OPUNC09G02360, OPUNC09G02380, OPUNC09G02400, OPUNC09G02410, OPUNC09G02450, OPUNC09G02460, OPUNC09G02470, OPUNC09G02490, OPUNC09G02500, OPUNC09G02510, OPUNC09G02530, OPUNC09G02540, OPUNC09G02550, OPUNC09G02600, OPUNC09G02610, OPUNC09G02650, OPUNC09G02690, OPUNC09G02760, OPUNC09G02820, OPUNC09G02840, OPUNC09G02850, OPUNC09G02870, OPUNC09G02890, OPUNC09G02900,
OPUNC09G02920, OPUNC09G02940, OPUNC09G02960, OPUNC09G02990, OPUNC09G03070, OPUNC09G03120, OPUNC09G03140, OPUNC09G03230, OPUNC09G03260, OPUNC09G03270, OPUNC09G03300, OPUNC09G03330, OPUNC09G03340, OPUNC09G03350, OPUNC09G03370, OPUNC09G03380, OPUNC09G03460, OPUNC09G03500, OPUNC09G03510, OPUNC09G03530, OPUNC09G03540, OPUNC09G03550, OPUNC09G03590, OPUNC09G03670, OPUNC09G03710,
OPUNC09G03740, OPUNC09G03750, OPUNC09G03760, OPUNC09G03770, OPUNC09G03800, OPUNC09G03820, OPUNC09G03840, OPUNC09G03880, OPUNC09G03890, OPUNC09G03900, OPUNC09G03930, OPUNC09G03940, OPUNC09G03950, OPUNC09G03980, OPUNC09G03990, OPUNC09G04050, OPUNC09G04140, OPUNC09G04160, OPUNC09G04170, OPUNC09G04220, OPUNC09G04230, OPUNC09G04260, OPUNC09G04300, OPUNC09G04350, OPUNC09G04370,
OPUNC09G04390, OPUNC09G04480, OPUNC09G04500, OPUNC09G04510, OPUNC09G04520, OPUNC09G04530, OPUNC09G04550, OPUNC09G04570, OPUNC09G04630, OPUNC09G04650, OPUNC09G04680, OPUNC09G04700, OPUNC09G04740, OPUNC09G04780, OPUNC09G04850, OPUNC09G04870, OPUNC09G04900, OPUNC09G04910, OPUNC09G04920, OPUNC09G04930, OPUNC09G04940, OPUNC09G04950, OPUNC09G04990, OPUNC09G05000, OPUNC09G05020,
OPUNC09G05090, OPUNC09G05100, OPUNC09G05110, OPUNC09G05190, OPUNC09G05230, OPUNC09G05450, OPUNC09G05460, OPUNC09G05530, OPUNC09G05570, OPUNC09G05580, OPUNC09G05590, OPUNC09G05610, OPUNC09G05620, OPUNC09G05670, OPUNC09G05680, OPUNC09G05740, OPUNC09G05810, OPUNC09G05820, OPUNC09G05860, OPUNC09G05920, OPUNC09G06060, OPUNC09G06100, OPUNC09G06130, OPUNC09G06140, OPUNC09G06200,
OPUNC09G06210, OPUNC09G06220, OPUNC09G06230, OPUNC09G06240, OPUNC09G06250, OPUNC09G06270, OPUNC09G06350, OPUNC09G06360, OPUNC09G06370, OPUNC09G06380, OPUNC09G06450, OPUNC09G06460, OPUNC09G06520, OPUNC09G06560, OPUNC09G06590, OPUNC09G06630, OPUNC09G06680, OPUNC09G06700, OPUNC09G06720, OPUNC09G06730, OPUNC09G06740, OPUNC09G06750, OPUNC09G06780, OPUNC09G06810, OPUNC09G06830,
OPUNC09G06840, OPUNC09G06860, OPUNC09G06880, OPUNC09G06890, OPUNC09G06900, OPUNC09G06910, OPUNC09G06930, OPUNC09G06940, OPUNC09G06950, OPUNC09G06970, OPUNC09G06990, OPUNC09G07000, OPUNC09G07020, OPUNC09G07030, OPUNC09G07040, OPUNC09G07060, OPUNC09G07080, OPUNC09G07100, OPUNC09G07120, OPUNC09G07130, OPUNC09G07140, OPUNC09G07160, OPUNC09G07220, OPUNC09G07240, OPUNC09G07250,
OPUNC09G07270, OPUNC09G07280, OPUNC09G07290, OPUNC09G07300, OPUNC09G07430, OPUNC09G07440, OPUNC09G07470, OPUNC09G07500, OPUNC09G07510, OPUNC09G07540, OPUNC09G07560, OPUNC09G07580, OPUNC09G07590, OPUNC09G07600, OPUNC09G07650, OPUNC09G07690, OPUNC09G07700, OPUNC09G07750, OPUNC09G07760, OPUNC09G07770, OPUNC09G07780, OPUNC09G07800, OPUNC09G07830, OPUNC09G07850, OPUNC09G07880,
OPUNC09G07890, OPUNC09G07900, OPUNC09G07920, OPUNC09G07930, OPUNC09G07940, OPUNC09G07950, OPUNC09G07970, OPUNC09G07990, OPUNC09G08010, OPUNC09G08020, OPUNC09G08040, OPUNC09G08100, OPUNC09G08120, OPUNC09G08140, OPUNC09G08170, OPUNC09G08200, OPUNC09G08210, OPUNC09G08220, OPUNC09G08250, OPUNC09G08270, OPUNC09G08290, OPUNC09G08420, OPUNC09G08430, OPUNC09G08440, OPUNC09G08450,
OPUNC09G08460, OPUNC09G08470, OPUNC09G08510, OPUNC09G08530, OPUNC09G08570, OPUNC09G08580, OPUNC09G08590, OPUNC09G08600, OPUNC09G08620, OPUNC09G08630, OPUNC09G08650, OPUNC09G08680, OPUNC09G08690, OPUNC09G08700, OPUNC09G08710, OPUNC09G08730, OPUNC09G08740, OPUNC09G08800, OPUNC09G08830, OPUNC09G08880, OPUNC09G08890, OPUNC09G08900, OPUNC09G08910, OPUNC09G08920, OPUNC09G08930,
OPUNC09G08950, OPUNC09G08960, OPUNC09G08980, OPUNC09G09030, OPUNC09G09040, OPUNC09G09050, OPUNC09G09060, OPUNC09G09070, OPUNC09G09110, OPUNC09G09160, OPUNC09G09170, OPUNC09G09180, OPUNC09G09210, OPUNC09G09360, OPUNC09G09410, OPUNC09G09420, OPUNC09G09430, OPUNC09G09440, OPUNC09G09490, OPUNC09G09510, OPUNC09G09520, OPUNC09G09530, OPUNC09G09550, OPUNC09G09570, OPUNC09G09630,
OPUNC09G09640, OPUNC09G09680, OPUNC09G09690, OPUNC09G09700, OPUNC09G09760, OPUNC09G09780, OPUNC09G09810, OPUNC09G09850, OPUNC09G09880, OPUNC09G09890, OPUNC09G09900, OPUNC09G09910, OPUNC09G09940, OPUNC09G09990, OPUNC09G10010, OPUNC09G10020, OPUNC09G10030, OPUNC09G10040, OPUNC09G10060, OPUNC09G10110, OPUNC09G10130, OPUNC09G10160, OPUNC09G10180, OPUNC09G10190, OPUNC09G10250,
OPUNC09G10330, OPUNC09G10350, OPUNC09G10400, OPUNC09G10420, OPUNC09G10470, OPUNC09G10490, OPUNC09G10500, OPUNC09G10510, OPUNC09G10550, OPUNC09G10590, OPUNC09G10600, OPUNC09G10620, OPUNC09G10630, OPUNC09G10640, OPUNC09G10660, OPUNC09G10670, OPUNC09G10700, OPUNC09G10730, OPUNC09G10750, OPUNC09G10830, OPUNC09G10870, OPUNC09G10880, OPUNC09G10930, OPUNC09G10940, OPUNC09G10950,
OPUNC09G10980, OPUNC09G11000, OPUNC09G11010, OPUNC09G11030, OPUNC09G11040, OPUNC09G11060, OPUNC09G11100, OPUNC09G11150, OPUNC09G11170, OPUNC09G11250, OPUNC09G11270, OPUNC09G11300, OPUNC09G11360, OPUNC09G11370, OPUNC09G11400, OPUNC09G11410, OPUNC09G11430, OPUNC09G11490, OPUNC09G11510, OPUNC09G11530, OPUNC09G11540, OPUNC09G11550, OPUNC09G11570, OPUNC09G11590, OPUNC09G11600,
OPUNC09G11650, OPUNC09G11660, OPUNC09G11680, OPUNC09G11700, OPUNC09G11710, OPUNC09G11750, OPUNC09G11770, OPUNC09G11780, OPUNC09G11800, OPUNC09G11830, OPUNC09G11840, OPUNC09G11850, OPUNC09G11920, OPUNC09G11930, OPUNC09G12050, OPUNC09G12060, OPUNC09G12080, OPUNC09G12090, OPUNC09G12120, OPUNC09G12130, OPUNC09G12150, OPUNC09G12190, OPUNC09G12200, OPUNC09G12210, OPUNC09G12270,
OPUNC09G12320, OPUNC09G12330, OPUNC09G12340, OPUNC09G12360, OPUNC09G12370, OPUNC09G12380, OPUNC09G12400, OPUNC09G12450, OPUNC09G12460, OPUNC09G12480, OPUNC09G12490, OPUNC09G12510, OPUNC09G12520, OPUNC09G12540, OPUNC09G12550, OPUNC09G12560, OPUNC09G12570, OPUNC09G12600, OPUNC09G12610, OPUNC09G12620, OPUNC09G12630, OPUNC09G12650, OPUNC09G12660, OPUNC09G12710, OPUNC09G12780,
OPUNC09G12800, OPUNC09G12820, OPUNC09G12830, OPUNC09G12900, OPUNC09G12910, OPUNC09G12950, OPUNC09G13020, OPUNC09G13030, OPUNC09G13040, OPUNC09G13060, OPUNC09G13070, OPUNC09G13100, OPUNC09G13130, OPUNC09G13150, OPUNC09G13170, OPUNC09G13180, OPUNC09G13190, OPUNC09G13210, OPUNC09G13250, OPUNC09G13260, OPUNC09G13270, OPUNC09G13290, OPUNC09G13300, OPUNC09G13310, OPUNC09G13320,
OPUNC09G13350, OPUNC09G13360, OPUNC09G13400, OPUNC09G13430, OPUNC09G13450, OPUNC09G13460, OPUNC09G13480, OPUNC09G13500, OPUNC09G13530, OPUNC09G13540, OPUNC09G13560, OPUNC09G13570, OPUNC09G13580, OPUNC09G13600, OPUNC09G13670, OPUNC09G13680, OPUNC09G13690, OPUNC09G13700, OPUNC09G13720, OPUNC09G13730, OPUNC09G13740, OPUNC09G13750, OPUNC09G13770, OPUNC09G13780, OPUNC09G13810,
OPUNC09G13830, OPUNC09G13840, OPUNC09G13850, OPUNC09G13860, OPUNC09G13870, OPUNC09G13880, OPUNC09G13900, OPUNC09G13910, OPUNC09G13950, OPUNC09G13960, OPUNC09G13970, OPUNC09G13980, OPUNC09G13990, OPUNC09G14000, OPUNC09G14010, OPUNC09G14020, OPUNC09G14080, OPUNC09G14090, OPUNC09G14100, OPUNC09G14110, OPUNC09G14160, OPUNC09G14200, OPUNC09G14220, OPUNC09G14240, OPUNC09G14260,
OPUNC09G14270, OPUNC09G14280, OPUNC09G14300, OPUNC09G14380, OPUNC09G14410, OPUNC09G14450, OPUNC09G14480, OPUNC09G14490, OPUNC09G14510, OPUNC09G14590, OPUNC09G14640, OPUNC09G14670, OPUNC09G14700, OPUNC09G14710, OPUNC09G14730, OPUNC09G14750, OPUNC09G14810, OPUNC09G14840, OPUNC09G14850, OPUNC09G14860, OPUNC09G14870, OPUNC09G14880, OPUNC09G14890, OPUNC09G14900, OPUNC09G14920,
OPUNC09G14930, OPUNC09G14960, OPUNC09G14970, OPUNC09G14980, OPUNC09G15000, OPUNC09G15010, OPUNC09G15090, OPUNC09G15130, OPUNC09G15140, OPUNC09G15150, OPUNC09G15160, OPUNC09G15170, OPUNC09G15180, OPUNC09G15190, OPUNC09G15200, OPUNC09G15210, OPUNC09G15230, OPUNC09G15250, OPUNC09G15260, OPUNC09G15330, OPUNC09G15340, OPUNC09G15350, OPUNC09G15360, OPUNC09G15390, OPUNC09G15400,
OPUNC09G15410, OPUNC09G15420, OPUNC09G15440, OPUNC09G15460, OPUNC09G15470, OPUNC09G15480, OPUNC09G15490, OPUNC09G15520, OPUNC09G15540, OPUNC09G15550, OPUNC09G15560, OPUNC09G15570, OPUNC09G15600, OPUNC09G15610, OPUNC09G15620, OPUNC09G15640, OPUNC09G15650, OPUNC09G15660, OPUNC09G15680, OPUNC09G15690, OPUNC09G15710, OPUNC09G15720, OPUNC09G15730, OPUNC09G15750, OPUNC09G15800,
OPUNC09G15820, OPUNC09G15840, OPUNC09G15850, OPUNC09G15860, OPUNC09G15870, OPUNC09G15900, OPUNC09G15920, OPUNC09G15930, OPUNC09G15950, OPUNC09G15980, OPUNC09G16000, OPUNC09G16020, OPUNC09G16030, OPUNC09G16040, OPUNC09G16050, OPUNC09G16060, OPUNC09G16070, OPUNC09G16090, OPUNC09G16110, OPUNC09G16120, OPUNC09G16140, OPUNC09G16170, OPUNC09G16190, OPUNC09G16250, OPUNC09G16260,
OPUNC09G16270, OPUNC09G16300, OPUNC09G16310, OPUNC09G16320, OPUNC09G16330, OPUNC09G16340, OPUNC09G16350, OPUNC09G16390, OPUNC09G16410, OPUNC09G16420, OPUNC09G16430, OPUNC09G16440, OPUNC09G16450, OPUNC09G16480, OPUNC09G16500, OPUNC09G16530, OPUNC09G16540, OPUNC09G16550, OPUNC09G16570, OPUNC09G16580, OPUNC09G16620, OPUNC09G16630, OPUNC09G16640, OPUNC09G16690, OPUNC09G16730,
OPUNC09G16740, OPUNC09G16760, OPUNC09G16920, OPUNC09G16980, OPUNC09G17000, OPUNC09G17010, OPUNC09G17020, OPUNC09G17030, OPUNC09G17040, OPUNC09G17050, OPUNC09G17110, OPUNC09G17140, OPUNC09G17150, OPUNC09G17160, OPUNC09G17210, OPUNC09G17220, OPUNC09G17230, OPUNC09G17240, OPUNC09G17250, OPUNC09G17260, OPUNC09G17270, OPUNC09G17280, OPUNC09G17290, OPUNC09G17300, OPUNC09G17320,
OPUNC09G17340, OPUNC09G17370, OPUNC09G17410, OPUNC09G17440, OPUNC09G17460, OPUNC09G17480, OPUNC09G17560, OPUNC09G17600, OPUNC09G17610, OPUNC09G17620, OPUNC09G17670, OPUNC09G17680, OPUNC09G17690, OPUNC09G17710, OPUNC09G17720, OPUNC09G17730, OPUNC09G17740, OPUNC09G17750, OPUNC09G17760, OPUNC09G17780, OPUNC09G17820, OPUNC09G17830, OPUNC09G17860, OPUNC09G17890, OPUNC09G17900,
OPUNC09G17910, OPUNC09G17920, OPUNC09G17960, OPUNC09G17970, OPUNC09G17980, OPUNC09G17990, OPUNC09G18000, OPUNC09G18040, OPUNC09G18110, OPUNC09G18120, OPUNC09G18150, OPUNC09G18200, OPUNC09G18210, OPUNC09G18220, OPUNC09G18260, OPUNC09G18280, OPUNC09G18290, OPUNC09G18310, OPUNC09G18320, OPUNC09G18360, OPUNC09G18410, OPUNC09G18420, OPUNC09G18460, OPUNC09G18470, OPUNC09G18480,
OPUNC09G18490, OPUNC09G18500, OPUNC09G18550, OPUNC09G18600, OPUNC09G18630, OPUNC09G18660, OPUNC09G18670, OPUNC09G18680, OPUNC09G18700, OPUNC09G18710, OPUNC09G18740, OPUNC09G18760, OPUNC09G18770, OPUNC09G18790, OPUNC10G00020, OPUNC10G00040, OPUNC10G00130, OPUNC10G00160, OPUNC10G00190, OPUNC10G00230, OPUNC10G00250, OPUNC10G00260, OPUNC10G00270, OPUNC10G00280, OPUNC10G00290,
OPUNC10G00410, OPUNC10G00470, OPUNC10G00480, OPUNC10G00500, OPUNC10G00530, OPUNC10G00570, OPUNC10G00590, OPUNC10G00620, OPUNC10G00640, OPUNC10G00650, OPUNC10G00710, OPUNC10G00730, OPUNC10G00740, OPUNC10G00750, OPUNC10G00780, OPUNC10G00800, OPUNC10G00820, OPUNC10G00830, OPUNC10G00870, OPUNC10G00930, OPUNC10G00940, OPUNC10G00950, OPUNC10G01010, OPUNC10G01030, OPUNC10G01050,
OPUNC10G01090, OPUNC10G01100, OPUNC10G01110, OPUNC10G01140, OPUNC10G01150, OPUNC10G01160, OPUNC10G01170, OPUNC10G01180, OPUNC10G01230, OPUNC10G01320, OPUNC10G01360, OPUNC10G01380, OPUNC10G01390, OPUNC10G01410, OPUNC10G01430, OPUNC10G01440, OPUNC10G01490, OPUNC10G01620, OPUNC10G01670, OPUNC10G01690, OPUNC10G01700, OPUNC10G01740, OPUNC10G01760, OPUNC10G01780, OPUNC10G01790,
OPUNC10G01820, OPUNC10G01860, OPUNC10G01880, OPUNC10G01890, OPUNC10G01900, OPUNC10G01930, OPUNC10G01940, OPUNC10G01960, OPUNC10G01970, OPUNC10G01990, OPUNC10G02000, OPUNC10G02010, OPUNC10G02020, OPUNC10G02090, OPUNC10G02120, OPUNC10G02130, OPUNC10G02140, OPUNC10G02150, OPUNC10G02200, OPUNC10G02260, OPUNC10G02270, OPUNC10G02280, OPUNC10G02290, OPUNC10G02310, OPUNC10G02320,
OPUNC10G02330, OPUNC10G02340, OPUNC10G02370, OPUNC10G02440, OPUNC10G02470, OPUNC10G02500, OPUNC10G02590, OPUNC10G02600, OPUNC10G02610, OPUNC10G02630, OPUNC10G02640, OPUNC10G02670, OPUNC10G02700, OPUNC10G02730, OPUNC10G02760, OPUNC10G02860, OPUNC10G02900, OPUNC10G02990, OPUNC10G03000, OPUNC10G03020, OPUNC10G03050, OPUNC10G03070, OPUNC10G03110, OPUNC10G03120, OPUNC10G03140,
OPUNC10G03160, OPUNC10G03170, OPUNC10G03190, OPUNC10G03240, OPUNC10G03290, OPUNC10G03320, OPUNC10G03330, OPUNC10G03390, OPUNC10G03460, OPUNC10G03510, OPUNC10G03560, OPUNC10G03610, OPUNC10G03630, OPUNC10G03650, OPUNC10G03680, OPUNC10G03710, OPUNC10G03720, OPUNC10G03770, OPUNC10G03800, OPUNC10G03840, OPUNC10G03880, OPUNC10G03930, OPUNC10G03940, OPUNC10G04010, OPUNC10G04020,
OPUNC10G04060, OPUNC10G04080, OPUNC10G04120, OPUNC10G04130, OPUNC10G04160, OPUNC10G04180, OPUNC10G04250, OPUNC10G04290, OPUNC10G04310, OPUNC10G04320, OPUNC10G04350, OPUNC10G04390, OPUNC10G04510, OPUNC10G04580, OPUNC10G04610, OPUNC10G04620, OPUNC10G04630, OPUNC10G04680, OPUNC10G04690, OPUNC10G04750, OPUNC10G04830, OPUNC10G05050, OPUNC10G05110, OPUNC10G05120, OPUNC10G05180,
OPUNC10G05190, OPUNC10G05200, OPUNC10G05210, OPUNC10G05220, OPUNC10G05250, OPUNC10G05270, OPUNC10G05280, OPUNC10G05300, OPUNC10G05310, OPUNC10G05420, OPUNC10G05430, OPUNC10G05510, OPUNC10G05590, OPUNC10G05660, OPUNC10G05710, OPUNC10G05750, OPUNC10G05810, OPUNC10G05820, OPUNC10G05840, OPUNC10G05850, OPUNC10G05920, OPUNC10G05980, OPUNC10G06080, OPUNC10G06120, OPUNC10G06140,
OPUNC10G06180, OPUNC10G06190, OPUNC10G06250, OPUNC10G06260, OPUNC10G06270, OPUNC10G06280, OPUNC10G06300, OPUNC10G06320, OPUNC10G06360, OPUNC10G06380, OPUNC10G06430, OPUNC10G06460, OPUNC10G06490, OPUNC10G06560, OPUNC10G06570, OPUNC10G06590, OPUNC10G06620, OPUNC10G06630, OPUNC10G06650, OPUNC10G06660, OPUNC10G06680, OPUNC10G06710, OPUNC10G06750, OPUNC10G06780, OPUNC10G06890,
OPUNC10G06910, OPUNC10G06930, OPUNC10G06980, OPUNC10G06990, OPUNC10G07020, OPUNC10G07060, OPUNC10G07070, OPUNC10G07090, OPUNC10G07100, OPUNC10G07130, OPUNC10G07150, OPUNC10G07200, OPUNC10G07210, OPUNC10G07220, OPUNC10G07230, OPUNC10G07260, OPUNC10G07270, OPUNC10G07280, OPUNC10G07370, OPUNC10G07400, OPUNC10G07420, OPUNC10G07430, OPUNC10G07440, OPUNC10G07460, OPUNC10G07490,
OPUNC10G07510, OPUNC10G07570, OPUNC10G07590, OPUNC10G07610, OPUNC10G07640, OPUNC10G07650, OPUNC10G07670, OPUNC10G07680, OPUNC10G07690, OPUNC10G07700, OPUNC10G07710, OPUNC10G07750, OPUNC10G07800, OPUNC10G07810, OPUNC10G07820, OPUNC10G07830, OPUNC10G07840, OPUNC10G07850, OPUNC10G07870, OPUNC10G07880, OPUNC10G07890, OPUNC10G07910, OPUNC10G07970, OPUNC10G07980, OPUNC10G08000,
OPUNC10G08020, OPUNC10G08030, OPUNC10G08040, OPUNC10G08050, OPUNC10G08060, OPUNC10G08090, OPUNC10G08120, OPUNC10G08190, OPUNC10G08220, OPUNC10G08240, OPUNC10G08250, OPUNC10G08260, OPUNC10G08270, OPUNC10G08280, OPUNC10G08290, OPUNC10G08320, OPUNC10G08350, OPUNC10G08370, OPUNC10G08400, OPUNC10G08420, OPUNC10G08440, OPUNC10G08450, OPUNC10G08460, OPUNC10G08470, OPUNC10G08510,
OPUNC10G08520, OPUNC10G08530, OPUNC10G08540, OPUNC10G08550, OPUNC10G08560, OPUNC10G08600, OPUNC10G08630, OPUNC10G08700, OPUNC10G08720, OPUNC10G08760, OPUNC10G08770, OPUNC10G08780, OPUNC10G08810, OPUNC10G08860, OPUNC10G08890, OPUNC10G08900, OPUNC10G08910, OPUNC10G08920, OPUNC10G08930, OPUNC10G08950, OPUNC10G08960, OPUNC10G08970, OPUNC10G09030, OPUNC10G09050, OPUNC10G09060,
OPUNC10G09080, OPUNC10G09090, OPUNC10G09110, OPUNC10G09130, OPUNC10G09140, OPUNC10G09150, OPUNC10G09160, OPUNC10G09190, OPUNC10G09200, OPUNC10G09210, OPUNC10G09270, OPUNC10G09290, OPUNC10G09320, OPUNC10G09330, OPUNC10G09340, OPUNC10G09380, OPUNC10G09390, OPUNC10G09440, OPUNC10G09450, OPUNC10G09460, OPUNC10G09490, OPUNC10G09510, OPUNC10G09530, OPUNC10G09550, OPUNC10G09580,
OPUNC10G09590, OPUNC10G09620, OPUNC10G09630, OPUNC10G09640, OPUNC10G09670, OPUNC10G09700, OPUNC10G09750, OPUNC10G09760, OPUNC10G09770, OPUNC10G09780, OPUNC10G09790, OPUNC10G09800, OPUNC10G09810, OPUNC10G09820, OPUNC10G09840, OPUNC10G09850, OPUNC10G09870, OPUNC10G09880, OPUNC10G09920, OPUNC10G09930, OPUNC10G09950, OPUNC10G09960, OPUNC10G09970, OPUNC10G09990, OPUNC10G10010,
OPUNC10G10090, OPUNC10G10200, OPUNC10G10230, OPUNC10G10240, OPUNC10G10390, OPUNC10G10410, OPUNC10G10420, OPUNC10G10440, OPUNC10G10460, OPUNC10G10470, OPUNC10G10480, OPUNC10G10490, OPUNC10G10500, OPUNC10G10510, OPUNC10G10520, OPUNC10G10530, OPUNC10G10580, OPUNC10G10590, OPUNC10G10600, OPUNC10G10610, OPUNC10G10640, OPUNC10G10650, OPUNC10G10660, OPUNC10G10670, OPUNC10G10680,
OPUNC10G10690, OPUNC10G10700, OPUNC10G10720, OPUNC10G10730, OPUNC10G10740, OPUNC10G10780, OPUNC10G10800, OPUNC10G10820, OPUNC10G10840, OPUNC10G10850, OPUNC10G10870, OPUNC10G10900, OPUNC10G10920, OPUNC10G10940, OPUNC10G10950, OPUNC10G10970, OPUNC10G10980, OPUNC10G11000, OPUNC10G11010, OPUNC10G11020, OPUNC10G11040, OPUNC10G11080, OPUNC10G11100, OPUNC10G11110, OPUNC10G11130,
OPUNC10G11160, OPUNC10G11190, OPUNC10G11270, OPUNC10G11300, OPUNC10G11330, OPUNC10G11340, OPUNC10G11360, OPUNC10G11370, OPUNC10G11380, OPUNC10G11390, OPUNC10G11400, OPUNC10G11410, OPUNC10G11440, OPUNC10G11500, OPUNC10G11560, OPUNC10G11590, OPUNC10G11600, OPUNC10G11610, OPUNC10G11630, OPUNC10G11660, OPUNC10G11680, OPUNC10G11690, OPUNC10G11720, OPUNC10G11740, OPUNC10G11780

Regulon: OPUNC05G23490 targets
